# Multi-process regulation > circadian clock system > evening element regulation > Evening Complex (EC) > component ELF4

Organism: Erigeron canadensis
Source: MapMan bin assignment (PLAZA 5.0)

Genes assigned to this bin (3):
- ECA232G2755
- ECA233G5144
- ECA240G3018

Identifier: 27.1.6.3.3
Parent bin: Multi-process regulation > circadian clock system > evening element regulation > Evening Complex (EC)
